Organism: Gossypium arboreum
Source: PlantGSEA

Genes (3):
Cotton_A_13638 Cotton_A_17968 Cotton_A_30249

Gene list: TRANSCRIPTION_REGULATOR_ULT
ULT Transcription Regulator
